TCA cycle in Marinobacterium profundum PAMC 27536
Subsystem of EMBL GEMs Marinobacterium profundum PAMC 27536, a genome-scale metabolic model of Marinobacterium profundum PAMC 27536. It holds 3 reactions and 4 genes.
The model file names no subsystems; reactions are grouped by the subsystem or pathway that their identifiers have in BiGG, VMH, KEGG or MetaCyc, so a group may be only a fragment of its pathway.

1. Pyruvate carboxylase, EC 6.4.1.1
   ATP + Bicarbonate + Pyruvate → ADP + H+ + Oxaloacetate + Phosphate  (cytosol)
   Genes: WP_067286186.1

2. Pyruvate dehydrogenase (dihydrolipoamide dehydrogenase) reversible, EC 1.8.1.4
   NAD+ + Dihydrolipoamide → H+ + NADH + Lipoamide  (cytosol)
   Genes: WP_067291279.1 or WP_067292740.1

3. Oxoglutarate dehydrogenase (lipoamide), EC 1.2.4.2
   2-Oxoglutarate + H+ + Lipoamide ⇌ CO2 + S Succinyldihydrolipoamide  (cytosol)
   Genes: WP_082708721.1